Coenzyme A biosynthesis in Streptosporangium canum

Class: Cofactor biosynthesis. Proteins placed by automatic annotation (unreviewed entries).

Sub-pathway: CoA from (R)-pantothenate
Step 1 of 5: pantothenate kinase (EC 2.7.1.33). Genes: coaA (SAMN05216275_101352, A0A1I3FTB1), coaX (SAMN05216275_14412, A0A1I4DTY0)
  (R)-pantothenate + ATP = (R)-4'-phosphopantothenate + ADP + H(+) [RHEA:16373]
Step 3 of 5: phosphopantothenoylcysteine decarboxylase (EC 4.1.1.36); phosphopantothenate--cysteine ligase (CTP) (EC 6.3.2.5). Genes: coaBC (SAMN05216275_107271, A0A1I3Q199)
  N-[(R)-4-phosphopantothenoyl]-L-cysteine + H(+) = (R)-4'-phosphopantetheine + CO2 [RHEA:16793]
  (R)-4'-phosphopantothenate + L-cysteine + CTP = N-[(R)-4-phosphopantothenoyl]-L-cysteine + CMP + diphosphate + H(+) [RHEA:19397]
Step 4 of 5: pantetheine-phosphate adenylyltransferase (EC 2.7.7.3). Genes: coaD (SAMN05216275_12682, A0A1I3ZXH6)
  (R)-4'-phosphopantetheine + ATP + H(+) = 3'-dephospho-CoA + diphosphate [RHEA:19801]
Step 5 of 5: dephospho-CoA kinase (EC 2.7.1.24). Genes: coaE (SAMN05216275_106188, A0A1I3NCU9)
  3'-dephospho-CoA + ATP = ADP + CoA + H(+) [RHEA:18245]
